Organism: Rattus norvegicus (translated from human by orthology)
Evidence: text mining, prediction, high-throughput screens or automatic expansion of pathway diagrams; not curated as such by hand

Text-mined or predicted regulation:
1. Transcription factors without a cited paper, each regulates transcription of [this gene product]: A0A8I5ZMQ8 [ENCODE-proximal, HOCOMOCO, PAZAR, DoRothEA confidence C]; E2f4, Ets1, Gata3 [PAZAR, DoRothEA confidence D]

Target: C2h1orf52
Identifier: A0A8I6AL75